Protein glycosylation in Limosilactobacillus albertensis

Class: Protein modification. Proteins placed by automatic annotation (unreviewed entries).

Member. Genes: gtfA (H5S40_08585, A0A7W3TT51)
  L-seryl-[protein] + UDP-N-acetyl-alpha-D-glucosamine = 3-O-[N-acetyl-alpha-D-glucosaminyl]-L-seryl-[protein] + UDP + H(+) [RHEA:59872]
Other members. Genes: gtfB (H5S40_08580, A0A7W3TSP3), gtf3 (H5S40_08615, A0A7W3Y982)
